One subsystem of AGORA2 Exiguobacterium aurantiacum DSM 6208, a genome-scale metabolic model of Exiguobacterium aurantiacum DSM 6208, version 2.01: 18 reactions and 4 genes.

1. Hydrolysis of L-alanyl-L-aspartate, EC 3.4.11.23
   L-alanyl-L-aspartate + H2O <-> L-alanine + L-aspartate  (cytosol)
   Genes: (g.241173.CDS.326 or g.241173.CDS.2699) or g.241173.CDS.1452 or g.241173.CDS.1713

2. Hydrolysis of L-alanyl-L-glutamine, EC 3.4.11.23
   L-alanyl-L-glutamine + H2O <-> L-alanine + L-glutamine  (cytosol)
   Genes: (g.241173.CDS.2699 or g.241173.CDS.326) or g.241173.CDS.1452 or g.241173.CDS.1713

3. Hydrolysis of L-alanyl-L-glutamate, EC 3.4.11.23
   L-alanyl-L-glutamate + H2O <-> L-alanine + L-glutamate  (cytosol)
   Genes: (g.241173.CDS.2699 or g.241173.CDS.326) or g.241173.CDS.1452 or g.241173.CDS.1713

4. Hydrolysis of L-alanylglycine, EC 3.4.11.23
   L-alanylglycine + H2O <-> L-alanine + Glycine  (cytosol)
   Genes: (g.241173.CDS.326 or g.241173.CDS.2699) or g.241173.CDS.1452 or g.241173.CDS.1713

5. Hydrolysis of L-alanyl-L-histidine, EC 3.4.11.23
   L-alanyl-L-histidine + H2O <-> L-alanine + L-histidine  (cytosol)
   Genes: (g.241173.CDS.2699 or g.241173.CDS.326) or g.241173.CDS.1452 or g.241173.CDS.1713

6. Hydrolysis of L-alanyl-L-leucine, EC 3.4.11.23
   L-alanyl-L-leucine + H2O <-> L-alanine + L-leucine  (cytosol)
   Genes: (g.241173.CDS.326 or g.241173.CDS.2699) or g.241173.CDS.1452 or g.241173.CDS.1713

7. Hydrolysis of L-alanyl-L-threonine, EC 3.4.11.23
   L-alanyl-L-threonine + H2O <-> L-alanine + L-threonine  (cytosol)
   Genes: (g.241173.CDS.326 or g.241173.CDS.2699) or g.241173.CDS.1452 or g.241173.CDS.1713

8. Hydrolysis of L-methionyl-L-alanine, EC 3.4.11.23
   H2O + L-methionyl-L-alanine <-> L-alanine + L-methionine  (cytosol)
   Genes: (g.241173.CDS.2699 or g.241173.CDS.326) or g.241173.CDS.1452 or g.241173.CDS.1713

9. Hydrolysis of Glycyl-L-methionine, EC 3.4.11.23
   Glycyl-L-methionine + H2O <-> Glycine + L-methionine  (cytosol)
   Genes: (g.241173.CDS.2699 or g.241173.CDS.326) or g.241173.CDS.1452 or g.241173.CDS.1713

10. Hydrolysis of Glycyl-L-asparagine, EC 3.4.11.23
   Glycyl-L-asparagine + H2O <-> L-asparagine + Glycine  (cytosol)
   Genes: (g.241173.CDS.2699 or g.241173.CDS.326) or g.241173.CDS.1452 or g.241173.CDS.1713

11. Hydrolysis of Glycyl-L-aspartate, EC 3.4.11.23
   Glycyl-L-aspartate + H2O <-> L-aspartate + Glycine  (cytosol)
   Genes: (g.241173.CDS.326 or g.241173.CDS.2699) or g.241173.CDS.1452 or g.241173.CDS.1713

12. Hydrolysis of Glycyl-L-glutamine, EC 3.4.11.23
   Glycyl-L-glutamine + H2O <-> L-glutamine + Glycine  (cytosol)
   Genes: (g.241173.CDS.326 or g.241173.CDS.2699) or g.241173.CDS.1452 or g.241173.CDS.1713

13. Hydrolysis of Glycyl-L-glutamate, EC 3.4.11.23
   Glycyl-L-glutamate + H2O <-> L-glutamate + Glycine  (cytosol)
   Genes: (g.241173.CDS.2699 or g.241173.CDS.326) or g.241173.CDS.1452 or g.241173.CDS.1713

14. Hydrolysis of Glycylleucine, EC 3.4.11.2
   Glycylleucine + H2O <-> Glycine + L-leucine  (cytosol)
   Genes: (g.241173.CDS.326 or g.241173.CDS.2699) or g.241173.CDS.1452 or g.241173.CDS.1713

15. Hydrolysis of Glycylphenylalanine, EC 3.4.11.2
   Glycylphenylalanine + H2O <-> Glycine + L-phenylalanine  (cytosol)
   Genes: (g.241173.CDS.2699 or g.241173.CDS.326) or g.241173.CDS.1452 or g.241173.CDS.1713

16. Hydrolysis of Prolylglycine, EC 3.4.13.18
   Glycylproline + H2O <-> Glycine + L-proline  (cytosol)
   Genes: (g.241173.CDS.326 or g.241173.CDS.2699) or g.241173.CDS.1452 or g.241173.CDS.1713

17. Hydrolysis of Glycyl-L-tyrosine, EC 3.4.11.23
   Glycyl-L-tyrosine + H2O <-> Glycine + L-tyrosine  (cytosol)
   Genes: (g.241173.CDS.2699 or g.241173.CDS.326) or g.241173.CDS.1452 or g.241173.CDS.1713

18. Gly-Cys aminopeptidase
   Gly-Cys + H2O -> L-cysteine + Glycine  (cytosol)
   Genes: (g.241173.CDS.2699 or g.241173.CDS.326) or g.241173.CDS.1452 or g.241173.CDS.1713

Subsystem: Peptide metabolism